MapMan bin: Protein modification > phosphorylation > protein dual-specifity phosphatase families > MAP-kinase phosphatase
Species: Populus trichocarpa
Database: MapMan bin assignment (PLAZA 5.0)
Identifier: 18.4.27.1
Parent bin: Protein modification > phosphorylation > protein dual-specifity phosphatase families

Genes assigned to this bin (8):
- LOC7458607 (protein-tyrosine-phosphatase MKP1)
- LOC7457912 (protein-tyrosine-phosphatase MKP1)
- LOC7473560 (uncharacterized LOC7473560)
- LOC7454595 (dual specificity protein phosphatase PHS1)
- LOC7455681 (protein-tyrosine-phosphatase IBR5)
- LOC7457575 (dual specificity protein phosphatase PHS1)
- LOC7458920 (uncharacterized LOC7458920)
- LOC18102329 (dual specificity protein phosphatase 1)
